A KEGG organism pathway
Organism: Anguilla anguilla (European eel) (Eukaryotes > Animals > Fishes > other Teleostei)
Projected from a reference pathway through KEGG orthologs, so not all of it need apply to this organism.

## Genes
ube3b (118206156): ubiquitin-protein ligase E3B [K10588; EC 2.3.2.26]
rhobtb4 (118206320): rho related BTB domain containing 4 isoform X1 [K07868]
ercc8 (118206407): DNA excision repair protein ERCC-8 [K10570]
ube2l3b (118206593): ubiquitin-conjugating enzyme E2 L3b [K04552; EC 2.3.2.23]
118206649: mitogen-activated protein kinase kinase kinase 1-like [K04416; EC 2.7.11.25]
anapc7 (118206729): anaphase-promoting complex subunit 7 [K03354]
ube2g1b (118206731): ubiquitin-conjugating enzyme E2G 1b [K10575; EC 2.3.2.23]
ube2d4 (118206743): ubiquitin-conjugating enzyme E2 D4 [K06689; EC 2.3.2.23]
rchy1 (118206792): RING finger and CHY zinc finger domain-containing protein 1 [K10144; EC 2.3.2.27]
ppil2 (118206831): RING-type E3 ubiquitin-protein ligase PPIL2 [K10598; EC 5.2.1.8]
fbxw8 (118206892): F-box/WD repeat-containing protein 8 [K10264]
anapc5 (118207065): anaphase-promoting complex subunit 5 [K03352]
118207141: ubiquitin-conjugating enzyme E2 R2-like [K02207; EC 2.3.2.23]
huwe1 (118207769): E3 ubiquitin-protein ligase HUWE1 isoform X1 [K10592; EC 2.3.2.26]
itchb (118208005): itchy E3 ubiquitin protein ligase b [K05632; EC 2.3.2.26]
118208045: ubiquitin-like modifier-activating enzyme 1 [K03178; EC 6.2.1.45]
birc7 (118208492): baculoviral IAP repeat-containing protein 7 [K16061]
uba7 (118208630): ubiquitin-like modifier-activating enzyme 1 [K03178; EC 6.2.1.45]
cul3b (118209437): cullin-3b [K03869]
trip12 (118209608): E3 ubiquitin-protein ligase TRIP12 isoform X1 [K10590; EC 2.3.2.26]
cbl (118209689): E3 ubiquitin-protein ligase CBL isoform X1 [K04707; EC 2.3.2.27]
118209804: cullin-5-like [K10612]
118209933: E3 ubiquitin-protein ligase CBL-B-like [K22517; EC 2.3.2.27]
rnf7 (118210005): RING-box protein 2 isoform X1 [K10611]
118210248: ubiquitin-conjugating enzyme E2 G1 [K10575; EC 2.3.2.23]
ube4a (118210381): ubiquitin conjugation factor E4 A [K10596; EC 2.3.2.27]
anapc15 (118210394): anaphase-promoting complex subunit 15 isoform X1 [K25228]
sae1 (118210412): SUMO-activating enzyme subunit 1 [K10684; EC 6.2.1.45]
118210730: ubiquitin-conjugating enzyme E2 E1 [K20217; EC 2.3.2.23]
fbxo2 (118211040): F-box only protein 2 isoform X1 [K10099]
118211225: ubiquitin-like modifier-activating enzyme 1 [K03178; EC 6.2.1.45]
ube4b (118211230): ubiquitin conjugation factor E4 B isoform X1 [K10597; EC 2.3.2.27]
118211380: E3 ubiquitin-protein ligase Itchy-like [K05632; EC 2.3.2.26]
ube2j2 (118211551): ubiquitin-conjugating enzyme E2 J2 [K04554; EC 2.3.2.23]
ube2c (118211827): ubiquitin-conjugating enzyme E2 C [K06688; EC 2.3.2.23]
uba3 (118211872): NEDD8-activating enzyme E1 catalytic subunit isoform X1 [K10686; EC 6.2.1.64]
vhl (118211987): von Hippel-Lindau disease tumor suppressor [K03871]
118212180: probable E3 ubiquitin-protein ligase HERC1 isoform X1 [K10594; EC 2.3.2.26]
skp2 (118212239): S-phase kinase-associated protein 2 [K03875]
ubc (118212292): polyubiquitin-C [K08770]
nedd4l (118212438): E3 ubiquitin-protein ligase NEDD4-like isoform X1 [K13305; EC 2.3.2.26]
ube2e2 (118212502): ubiquitin-conjugating enzyme E2 E2 isoform X1 [K20217; EC 2.3.2.23]
trim32 (118212503): E3 ubiquitin-protein ligase TRIM32 [K10607; EC 2.3.2.27]
cdc26 (118212530): anaphase-promoting complex subunit CDC26 isoform X1 [K03359]
ube2s (118212715): ubiquitin-conjugating enzyme E2 S [K10583; EC 2.3.2.23]
map3k1 (118212807): mitogen-activated protein kinase kinase kinase 1 isoform X1 [K04416; EC 2.7.11.25]
anapc2 (118212880): anaphase-promoting complex subunit 2 isoform X1 [K03349]
118212887: rho-related BTB domain-containing protein 2-like isoform X1 [K07868]
ube2r2 (118212920): ubiquitin-conjugating enzyme E2 R2 [K02207; EC 2.3.2.23]
118212986: ubiquitin-conjugating enzyme E2 L3-like isoform X1 [K04552; EC 2.3.2.23]
118213083: E3 SUMO-protein ligase PIAS2-like isoform X1 [K16063; EC 2.3.2.-]
118213643: ubiquitin-conjugating enzyme E2 E3-like isoform X1 [K20217; EC 2.3.2.23]
cdc16 (118213946): cell division cycle protein 16 homolog [K03353]
si:rp71-68n21.9 (118214000): kelch-like protein 9 [K10447]
118214142: ubiquitin-protein ligase E3A isoform X1 [K10587; EC 2.3.2.26]
118214515: E3 ubiquitin-protein ligase Midline-1 [K08285; EC 2.3.2.27]
pias1b (118214988): E3 SUMO-protein ligase PIAS1 isoform X1 [K04706; EC 2.3.2.-]
uba2 (118215005): SUMO-activating enzyme subunit 2 isoform X1 [K10685; EC 6.2.1.45]
118215042: ubiquitin-conjugating enzyme E2 Q2-like isoform X1 [K10582; EC 2.3.2.23]
118215177: E3 ubiquitin-protein ligase Siah1-like [K04506; EC 2.3.2.27]
nedd4a (118215252): E3 ubiquitin-protein ligase NEDD4a isoform X1 [K10591; EC 2.3.2.26]
traf6 (118215287): TNF receptor-associated factor 6 [K03175; EC 2.3.2.27]
herc1 (118215371): probable E3 ubiquitin-protein ligase HERC1 isoform X1 [K10594; EC 2.3.2.26]
ddb1 (118215435): DNA damage-binding protein 1 [K10610]
wwp2 (118215478): NEDD4-like E3 ubiquitin-protein ligase WWP2 isoform X1 [K05630; EC 2.3.2.26]
socs1a (118216122): suppressor of cytokine signaling 1a [K04694]
118216285: SUMO-conjugating enzyme UBC9-like isoform X1 [K10577]
cdc27 (118216500): cell division cycle protein 27 homolog isoform X1 [K03350]
118216602: E3 ubiquitin-protein ligase SMURF1-like isoform X1 [K04678; EC 2.3.2.26]
rbx1 (118216689): E3 ubiquitin-protein ligase RBX1 [K03868; EC 2.3.2.32]
socs1b (118216739): suppressor of cytokine signaling 1b [K04694]
118216810: STIP1 homology and U box-containing protein 1-like [K09561; EC 2.3.2.27]
ube2z (118216970): ubiquitin-conjugating enzyme E2 Z [K10585; EC 2.3.2.23]
elob (118217145): elongin-B [K03873]
118217261: suppressor of cytokine signaling 3-like [K04696]
118217386: SUMO-conjugating enzyme UBC9-B [K10577]
ube2m (118217395): NEDD8-conjugating enzyme Ubc12 [K10579; EC 2.3.2.34]
prkn (118218150): E3 ubiquitin-protein ligase parkin isoform X1 [K04556; EC 2.3.2.31]
118218222: ubiquitin-conjugating enzyme E2 D4-like [K06689; EC 2.3.2.23]
anapc1 (118218226): anaphase-promoting complex subunit 1 isoform X1 [K03348]
herc4 (118218306): probable E3 ubiquitin-protein ligase HERC4 isoform X1 [K10615; EC 2.3.2.26]
birc6 (118218320): baculoviral IAP repeat-containing protein 6 [K10586; EC 2.3.2.23]
118218414: ubiquitin-40S ribosomal protein S27a [K02977]
fancl (118218505): E3 ubiquitin-protein ligase FANCL isoform X1 [K10606; EC 2.3.2.27]
118218515: RING-box protein 1-like [K03868; EC 2.3.2.32]
118218659: ubiquitin-conjugating enzyme E2 H [K10576; EC 2.3.2.23]
118218676: ubiquitin-conjugating enzyme E2 N [K10580; EC 2.3.2.23]
mdm2 (118219035): E3 ubiquitin-protein ligase Mdm2 isoform X1 [K06643; EC 2.3.2.27]
rhobtb1 (118219473): rho-related BTB domain-containing protein 1 isoform X1 [K07868]
ube2o (118219586): (E3-independent) E2 ubiquitin-conjugating enzyme UBE2O [K10581; EC 2.3.2.24]
anapc11 (118219669): anaphase-promoting complex subunit 11 [K03358]
118219708: ubiquitin-40S ribosomal protein S27a-like [K02977]
118220283: elongin-B-like [K03873]
smurf2 (118220408): E3 ubiquitin-protein ligase SMURF2 [K04678; EC 2.3.2.26]
mgrn1a (118220536): probable E3 ubiquitin-protein ligase MGRN1 isoform X1 [K10604; EC 2.3.2.27]
smurf1 (118220601): E3 ubiquitin-protein ligase SMURF1 isoform X1 [K04678; EC 2.3.2.26]
118220605: STIP1 homology and U box-containing protein 1-like [K09561; EC 2.3.2.27]
118220721: breast cancer type 1 susceptibility protein homolog isoform X1 [K10605; EC 2.3.2.27]
118220762: ubiquitin-conjugating enzyme E2 Z-like isoform X1 [K10585; EC 2.3.2.23]
keap1b (118221063): kelch-like ECH-associated protein 1B [K10456]
118221316: cell division cycle protein 27 homolog [K03350]
anapc16 (118221545): anaphase-promoting complex subunit 16 [K25229]
ube2ib (118221617): SUMO-conjugating enzyme UBC9-A [K10577]
socs3b (118221955): suppressor of cytokine signaling 3b [K04696]
118222557: kelch-like protein 9 [K10447]
118222582: cullin-4B isoform X1 [K10609]
118223049: S-phase kinase-associated protein 1 [K03094]
ube3a (118223165): ubiquitin-protein ligase E3A isoform X1 [K10587; EC 2.3.2.26]
herc2 (118223357): E3 ubiquitin-protein ligase HERC2 isoform X1 [K10595; EC 2.3.2.26]
118223360: ubiquitin-conjugating enzyme E2 E3 [K20217; EC 2.3.2.23]
ube2d2 (118223384): ubiquitin-conjugating enzyme E2 D2 [K06689; EC 2.3.2.23]
118223425: E3 ubiquitin-protein ligase Midline-1-like [K08285; EC 2.3.2.27]
118223560: ubiquitin-conjugating enzyme E2 B-like isoform X1 [K10574; EC 2.3.2.23]
118223625: F-box/WD repeat-containing protein 11 isoform X1 [K03362]
klhl13 (118223715): kelch-like protein 13 isoform X1 [K10447]
118223835: kelch-like protein 9 [K10447]
ube2g2 (118223879): ubiquitin-conjugating enzyme E2 G2 [K04555; EC 2.3.2.23]
ube2a (118223915): ubiquitin-conjugating enzyme E2 A [K10573; EC 2.3.2.23]
syvn1 (118224074): E3 ubiquitin-protein ligase synoviolin [K10601; EC 2.3.2.27]
xiap (118224103): E3 ubiquitin-protein ligase XIAP [K04725; EC 2.3.2.27]
ube2al (118224208): ubiquitin conjugating enzyme E2 A, like [K10573; EC 2.3.2.23]
ube2f (118224376): NEDD8-conjugating enzyme UBE2F [K10687; EC 2.3.2.34]
118225180: cullin-1 [K03347]
pias4a (118225196): E3 SUMO-protein ligase PIAS4-A [K16065; EC 2.3.2.27]
fzr1b (118225260): fizzy-related protein homolog isoform X1 [K03364]
118225467: NEDD4-like E3 ubiquitin-protein ligase WWP1 isoform X1 [K05633; EC 2.3.2.26]
118225582: ubiquitin-60S ribosomal protein L40 [K02927]
flj11011l (118225846): probable ubiquitin-conjugating enzyme E2 W-B isoform X1 [K10688; EC 2.3.2.23, 2.3.2.25]
eloca (118225847): elongin C paralog a [K03872]
ube3c (118225867): ubiquitin-protein ligase E3C isoform X1 [K10589; EC 2.3.2.26]
anapc4 (118225943): anaphase-promoting complex subunit 4 [K03351]
118226152: LOW QUALITY PROTEIN: ubiquitin-conjugating enzyme E2 R2-like [K02207; EC 2.3.2.23]
fzr1a (118226182): fizzy/cell division cycle 20 related 1a isoform X1 [K03364]
cul2 (118226424): cullin-2 [K03870]
uba6 (118227187): ubiquitin-like modifier-activating enzyme 6 [K10699; EC 6.2.1.45]
siah1 (118227353): E3 ubiquitin-protein ligase Siah1 isoform X1 [K04506; EC 2.3.2.27]
118227557: F-box/WD repeat-containing protein 7-like isoform X1 [K10260]
prpf19 (118227682): pre-mRNA-processing factor 19 [K10599; EC 2.3.2.27]
ddb2 (118227701): DNA damage-binding protein 2 isoform X1 [K10140]
118227738: E3 ubiquitin-protein ligase NEDD4-like isoform X1 [K10591; EC 2.3.2.26]
118227742: ubiquitin-conjugating enzyme E2 Q2-like isoform X1 [K10582; EC 2.3.2.23]
ube2kb (118227804): ubiquitin-conjugating enzyme E2Kb (UBC1 homolog, yeast) [K04649; EC 2.3.2.23]
118227963: ubiquitin-conjugating enzyme E2 D2-like isoform X1 [K06689; EC 2.3.2.23]
herc3 (118228109): probable E3 ubiquitin-protein ligase HERC3 isoform X1 [K10614; EC 2.3.2.26]
det1 (118228153): DET1 homolog isoform X1 [K10571]
118228946: ubiquitin-60S ribosomal protein L40 [K02927]
cdc20 (118229095): cell division cycle protein 20 homolog [K03363]
aire (118229186): autoimmune regulator [K10603]
118229580: cullin-3-like [K03869]
118229601: ubiquitin-conjugating enzyme E2 R2-like [K02207; EC 2.3.2.23]
118229801: E3 ubiquitin-protein ligase TRIP12-like [K10590; EC 2.3.2.26]
cblc (118229875): E3 ubiquitin-protein ligase CBL-C [K22518; EC 2.3.2.27]
ube2j1 (118230026): ubiquitin-conjugating enzyme E2 J1 [K10578; EC 2.3.2.23]
pias4b (118230057): LOW QUALITY PROTEIN: E3 SUMO-protein ligase PIAS4b [K16065; EC 2.3.2.27]
keap1a (118230239): kelch-like ECH-associated protein 1A isoform X1 [K10456]
118230359: uncharacterized protein LOC118230359 isoform X1 [K10584; EC 2.3.2.23]
cop1 (118230566): E3 ubiquitin-protein ligase COP1 [K10143; EC 2.3.2.27]
118230609: fizzy-related protein homolog isoform X1 [K03364]
anapc10 (118231572): anaphase-promoting complex subunit 10 [K03357]
ube2h (118231685): ubiquitin-conjugating enzyme E2 H [K10576; EC 2.3.2.23]
118232035: ubiquitin-conjugating enzyme E2 D2-like isoform X1 [K06689; EC 2.3.2.23]
118232140: ubiquitin-conjugating enzyme E2 N-like [K10580; EC 2.3.2.23]
118232153: F-box/WD repeat-containing protein 7 isoform X1 [K10260]
118232303: ubiquitin-conjugating enzyme E2 K-like [K04649; EC 2.3.2.23]
118232788: ubiquitin-conjugating enzyme E2 E1-like [K20217; EC 2.3.2.23]
118233044: LOW QUALITY PROTEIN: cullin-1-like [K03347]
118234111: E3 ubiquitin-protein ligase UBR5 isoform X1 [K10593; EC 2.3.2.26]
ube2ql1 (118234120): ubiquitin-conjugating enzyme E2Q-like protein 1 [K10582; EC 2.3.2.23]
118234169: NEDD4-like E3 ubiquitin-protein ligase WWP1 [K05633; EC 2.3.2.26]
118234503: elongin-C [K03872]
ube2w (118234563): probable ubiquitin-conjugating enzyme E2 W-A isoform X1 [K10688; EC 2.3.2.23, 2.3.2.25]
118234824: F-box/WD repeat-containing protein 11-like isoform X1 [K03362]
118234940: E3 ubiquitin-protein ligase UBR5-like isoform X1 [K10593; EC 2.3.2.26]
skp1 (118234955): S-phase kinase-associated protein 1 [K03094]
118235014: ubiquitin-conjugating enzyme E2 A-like isoform X1 [K10573; EC 2.3.2.23]
anapc13 (118235412): anaphase-promoting complex subunit 13 [K12456]
118235559: E3 ubiquitin-protein ligase CBL-like isoform X1 [K04707; EC 2.3.2.27]
ube2b (118235649): ubiquitin-conjugating enzyme E2 B [K10573; EC 2.3.2.23]
118236028: ubiquitin-conjugating enzyme E2 D2 [K06689; EC 2.3.2.23]
118236078: cullin-4B-like isoform X1 [K10609]
cblb (118236245): E3 ubiquitin-protein ligase CBL-B isoform X1 [K22517; EC 2.3.2.27]
cdc23 (118236282): cell division cycle protein 23 homolog [K03355]
118236421: E3 ubiquitin-protein ligase NHLRC1-like isoform X1 [K10602; EC 2.3.2.27]
trim37 (118236446): E3 ubiquitin-protein ligase TRIM37 isoform X1 [K10608; EC 2.3.2.27]
118236516: cullin-5 isoform X1 [K10612]
118236536: kelch-like protein 13 isoform X1 [K10447]
ube2g1a (118236619): ubiquitin-conjugating enzyme E2 G1a [K10575; EC 2.3.2.23]
ubb (118236660): polyubiquitin-B [K08770]
birc2 (118236782): baculoviral IAP repeat-containing protein 2 isoform X1 [K16060]
fbxo4 (118237118): F-box only protein 4 [K10291]
118237251: rho-related BTB domain-containing protein 2-like isoform X1 [K07868]
ubox5 (118237275): RING finger protein 37 isoform X1 [K10600; EC 2.3.2.27]
pias2 (118237547): E3 SUMO-protein ligase PIAS2 isoform X1 [K16063; EC 2.3.2.-]

This pathway is Ubiquitin mediated proteolysis - Anguilla anguilla (European eel).
KEGG pathway aang04120
Class: Genetic Information Processing > Folding, sorting and degradation

Protein ubiquitination plays an important role in eukaryotic cellular processes. It mainly functions as a signal for 26S proteasome dependent protein degradation. The addition of ubiquitin to proteins being degraded is performed by a reaction cascade consisting of three enzymes, named E1 (ubiquitin activating enzyme), E2 (ubiquitin conjugating enzyme), and E3 (ubiquitin ligase). Each E3 has specificity to its substrate, or proteins to be targeted by ubiquitination. Many E3s are discovered in eukaryotes and they are classified into four types: HECT type, U-box type, single RING-finger type, and multi-subunit RING-finger type. Multi-subunit RING-finger E3s are exemplified by cullin-Rbx E3s and APC/C. They consist of a RING-finger-containing subunit (RBX1 or RBX2) that functions to bind E2s, a scaffold-like cullin molecule, adaptor proteins, and a target recognizing subunit that binds substrates.

## Related pathways
Proteasome
